Organism: Rattus norvegicus (translated from human by orthology)
Modification: phosphorylation
Evidence: text mining, prediction, high-throughput screens or automatic expansion of pathway diagrams; not curated as such by hand; the effect may be indirect

Proteins and sites reported downstream:
1. Akt1: Ser473 [REACH; PMID 33193435]

Upstream protein: RT1-A2